Pathway: Circadian rhythm - Pteropus alecto (black flying fox)
KEGG pathway pale04710
Organism: Pteropus alecto (black flying fox) (Eukaryotes > Animals > Mammals > Chiroptera)
Genes are placed on KEGG's reference pathway by orthology. The organism may not use every step.
Class: Organismal Systems > Environmental adaptation

Circadian rhythm is an internal biological clock, which enables to sustain an approximately 24-hour rhythm in the absence of environmental cues. In mammals, the circadian clock mechanism consists of cell-autonomous transcription-translation feedback loops that drive rhythmic, 24-hour expression patterns of core clock components. The first negative feedback loop is a rhythmic transcription of period genes (PER1, PER2, and PER3) and chryptochrome genes (CRY1 and CRY2). PER and CRY proteins form a heterodimer, which acts on the CLOCK/BMAL1 heterodimer to repress its own transcription. PER and CRY proteins are phosphorylated by casein kinase epsilon (CKIepsilon), which leads to degradation and restarting of the cycle. The second loop is a positive feedback loop driven by the CLOCK/BMAL1 heterodimer, which initiates transcription of target genes containing E-box cis-regulatory enhancer sequences.

Interactions and regulation (reference wiring, genes placed by orthology):
* RORA/RORB/RORC is linked to NFIL3, BMAL1 and CRY1 (relation type not given).
* CREB1 is linked to PER1/PER2/PER3 (relation type not given).
* NR1D1/NR1D2 is linked to NFIL3, BMAL1 and CRY1 (relation type not given).
* NFIL3 is linked to RORA/RORB/RORC, NR1D1/NR1D2 and PER1/PER2/PER3 (relation type not given).
* BHLHE40/BHLHE41 is linked to BMAL1 (relation type not given).
* DBP is linked to RORA/RORB/RORC, NR1D1/NR1D2 and PER1/PER2/PER3 (relation type not given).
* The complex of CRY1 + PER2 + CSNK1D/CSNK1E is linked to the complex of BMAL1 + CLOCK/NPAS2 (relation type not given).
* The complex of BMAL1 + CLOCK/NPAS2 is linked to CRY1, PER1/PER2/PER3, BHLHE40/BHLHE41, DBP and NR1D1/NR1D2 (relation type not given).
* CSNK1D/CSNK1E is linked to PER1/PER2/PER3 (relation type not given).
* The complex of RBX1/CUL1/SKP1 + FBXW11/BTRC is linked to PER1/PER2/PER3 (relation type not given).
* The complex of RBX1/CUL1/SKP1 + 102879287 [FBXL21] is linked to CRY1 (relation type not given).
* 102879287 [FBXL21] is linked to FBXL3 (relation type not given).
* The complex of RBX1/CUL1/SKP1 + FBXL3 is linked to CRY1 (relation type not given).
* PRKAA2 group (PRKAA2, PRKAA1, PRKAB1, PRKAB2, PRKAG3, PRKAG1, PRKAG2) is linked to CRY1 (relation type not given).

Genes:
* CLOCK (102897617): circadian locomoter output cycles protein kaput isoform X1 [K02223; EC 2.3.1.48]
* CRY1 (102883572): cryptochrome [K02295]
* BMAL1 (102891422): aryl hydrocarbon receptor nuclear translocator-like protein 1 isoform X1 [K02296]
* PER2 (102896517): LOW QUALITY PROTEIN: period circadian protein homolog 2 [K02633]
* SKP1 (102885538): S-phase kinase-associated protein 1 [K03094]
* CUL1 (102887109): cullin-1 [K03347]
* FBXW11 (102893556): F-box/WD repeat-containing protein 11 isoform X6 [K03362]
* BTRC (102895058): F-box/WD repeat-containing protein 1A isoform X3 [K03362]
* NR1D1 (102881505): nuclear receptor subfamily 1 group D member 1 [K03728]
* BHLHE40 (102886640): class E basic helix-loop-helix protein 40 [K03729]
* BHLHE41 (102889405): LOW QUALITY PROTEIN: class E basic helix-loop-helix protein 41 [K03730]
* RBX1 (102893437): E3 ubiquitin-protein ligase RBX1 [K03868; EC 2.3.2.32]
* CREB1 (102888198): cyclic AMP-responsive element-binding protein 1 isoform X1 [K05870]
* PRKAA2 (102884524): 5'-AMP-activated protein kinase catalytic subunit alpha-2 [K07198; EC 2.7.11.31]
* PRKAA1 (102886520): 5'-AMP-activated protein kinase catalytic subunit alpha-1 isoform X1 [K07198; EC 2.7.11.31]
* PRKAB1 (102886980): 5'-AMP-activated protein kinase subunit beta-1 [K07199]
* PRKAB2 (102887949): 5'-AMP-activated protein kinase subunit beta-2 [K07199]
* PRKAG3 (102882613): 5'-AMP-activated protein kinase subunit gamma-3 isoform X3 [K07200]
* PRKAG1 (102887347): 5'-AMP-activated protein kinase subunit gamma-1 isoform X2 [K07200]
* PRKAG2 (102898038): 5'-AMP-activated protein kinase subunit gamma-2 [K07200]
* NR1D2 (102886053): nuclear receptor subfamily 1 group D member 2 [K08531]
* RORA (102895436): LOW QUALITY PROTEIN: nuclear receptor ROR-alpha [K08532]
* RORB (102895604): nuclear receptor ROR-beta isoform X2 [K08533]
* RORC (102893852): nuclear receptor ROR-gamma [K08534]
* CSNK1D (102878484): casein kinase I isoform X1 [K08959; EC 2.7.11.1]
* CSNK1E (102879920): casein kinase I isoform X2 [K08960; EC 2.7.11.1]
* NPAS2 (102893672): LOW QUALITY PROTEIN: neuronal PAS domain-containing protein 2 [K09026]
* DBP (102887043): D site-binding protein isoform X1 [K09056]
* NFIL3 (102888831): nuclear factor interleukin-3-regulated protein [K09059]
* FBXL3 (102879501): F-box and leucine-rich repeat protein 3 [K10269]
* 102879287: F-box and leucine-rich repeat protein 21 [K10287]
* PER1 (102893856): period circadian protein homolog 1 isoform X4 [K21944]
* PER3 (102885184): period circadian protein homolog 3 [K21945]
